Enterobacter cloacae DSM 30054

Carbohydrate-active enzymes of this genome, by CAZy family (locus or protein name [GenBank protein]).
Taxonomy ID: 550
Lineage: cellular organisms; Bacteria; Pseudomonadati; Pseudomonadota; Gammaproteobacteria; Enterobacterales; Enterobacteriaceae; Enterobacter; complex; Enterobacter cloacae
Glycoside Hydrolases (GH) in 77 proteins; GlycosylTransferases (GT) in 46 proteins; Polysaccharide Lyases (PL) in 1 proteins; Carbohydrate Esterases (CE) in 6 proteins; Auxiliary Activitys (AA) in 1 proteins; Carbohydrate-Binding Modules (CBM) in 15 proteins

GH1 (6): HWQ16_13660 [QLA63363.1]; HWQ16_08400 [QLA62418.1]; HWQ16_00615 [QLA61027.1]; HWQ16_13350 [QLA63309.1]; HWQ16_15590 [QLA63716.1]; HWQ16_14195 [QLA63462.1]
GH2 (2): HWQ16_02705 [QLA61395.1]; HWQ16_16120 (LacZ) [QLA63802.1]
GH3 (3): HWQ16_24600 (NagZ) [QLA65327.1]; HWQ16_23905 [QLA65201.1]; HWQ16_17425 (BglX) [QLA64042.1]
GH4 (3): HWQ16_08540 [QLA62444.1]; HWQ16_15185 [QLA63638.1]; HWQ16_24135 [QLA65243.1]
GH5 (1): HWQ16_05250 [QLA61862.1]
GH8 (1): HWQ16_09870 (BcsZ) [QLA65642.1]
GH13 (6): HWQ16_22275 [QLA64909.1]; HWQ16_07695 [QLA62288.1]; HWQ16_20970 [QLA64672.1]; HWQ16_21785 (TreY) [QLA64819.1]; HWQ16_05480 (TreC) [QLA61900.1]; HWQ16_18830 (AmyA) [QLA64292.1]
GH18 (1): HWQ16_24295 [QLA65273.1]
GH18+CBM5+CBM5 (1): HWQ16_00060 [QLA60924.1]
GH19 (1): HWQ16_20460 [QLA64582.1]
GH19+CBM73 (1): HWQ16_00050 [QLA60922.1]
GH20 (1): HWQ16_05460 [QLA61897.1]
GH23 (6): HWQ16_27475 [QLA66103.1]; HWQ16_19625 (EmtA) [QLA64434.1]; HWQ16_16890 [QLA63946.1]; HWQ16_04755 (SltY) [QLA61774.1]; HWQ16_00055 (IagB) [QLA60923.1]; HWQ16_13020 (MltC) [QLA65673.1]
GH23+CBM50+CBM50 (1): HWQ16_03735 (MltD) [QLA61585.1]
GH24 (6): HWQ16_04200 [QLA61667.1]; HWQ16_09935 (fragment) [QLA62686.1]; HWQ16_02175 [QLA61302.1]; HWQ16_12380 [QLA63136.1]; HWQ16_16780 [QLA65709.1]; HWQ16_18655 [QLA64262.1]
GH31 (3): HWQ16_00590 [QLA61022.1]; HWQ16_08120 (YicI) [QLA62367.1]; HWQ16_08965 [QLA62518.1]
GH32 (1): HWQ16_21700 [QLA64803.1]
GH33 (1): HWQ16_22035 [QLA64867.1]
GH36 (2): HWQ16_11845 [QLA65663.1]; HWQ16_09100 [QLA62545.1]
GH37 (2): HWQ16_19645 [QLA64438.1]; HWQ16_09950 (TreF) [QLA62689.1]
GH38 (1): HWQ16_01100 (MngB) [QLA61109.1]
GH42 (1): HWQ16_25165 [QLA65435.1]
GH43 (1): HWQ16_04260 [QLA61678.1]
GH43+CBM91 (1): HWQ16_05385 [QLA61883.1]
GH53 (1): HWQ16_25170 [QLA65436.1]
GH65 (1): HWQ16_21005 [QLA64678.1]
GH73 (3): HWQ16_18315 (FlgJ) [QLA64203.1]; HWQ16_24735 (FlgJ) [QLA65353.1]; HWQ16_07690 [QLA62287.1]
GH77 (1): HWQ16_10570 (MalQ) [QLA62802.1]
GH88 (1): HWQ16_12740 [QLA63198.1]
GH102 (1): HWQ16_13790 (MltA) [QLA63385.1]
GH103 (1): HWQ16_14275 (MltB) [QLA63478.1]
GH105 (1): HWQ16_19195 [QLA65739.1]
GH127 (1): HWQ16_07765 [QLA62302.1]
GH154 (1): HWQ16_12730 [QLA63197.1]
GH186 (2): HWQ16_24900 (MdoG) [QLA65386.1]; HWQ16_22210 [QLA64897.1]
GHnc (5): HWQ16_06545 [QLA62085.1]; HWQ16_06575 [QLA62089.1]; HWQ16_08510 [QLA62440.1]; HWQ16_25940 [QLA65817.1]; HWQ16_24650 (YceG) [QLA65336.1]
GT2 (13): HWQ16_18805 [QLA64288.1]; HWQ16_08000 [QLA62344.1]; HWQ16_17755 (WcaE) [QLA64106.1]; HWQ16_17735 (WcaA) [QLA64102.1]; HWQ16_09860 (BcsA) [QLA62672.1]; HWQ16_07915 [QLA62331.1]; HWQ16_10270 [QLA62743.1]; HWQ16_02040 [QLA61276.1]; HWQ16_24895 (MdoH) [QLA65385.1]; HWQ16_08010 [QLA62346.1]; HWQ16_12895 (PgaC) [QLA63229.1]; HWQ16_17865 [QLA64127.1]; HWQ16_10195 (ArnC) [QLA65647.1]
GT4 (5): HWQ16_17780 (WcaI) [QLA64111.1]; HWQ16_07920 [QLA62332.1]; HWQ16_17810 (WcaL) [QLA64116.1]; HWQ16_07995 [QLA62343.1]; HWQ16_07990 [QLA62342.1]
GT5 (1): HWQ16_10530 (GlgA) [QLA65649.1]
GT9 (3): HWQ16_07960 (RfaC) [QLA62337.1]; HWQ16_07955 (RfaF) [QLA62336.1]; HWQ16_07985 (RfaQ) [QLA62341.1]
GT19 (1): HWQ16_03885 (LpxB) [QLA61608.1]
GT20 (1): HWQ16_19075 (OtsA) [QLA64334.1]
GT26 (1): HWQ16_09555 (RffM) [QLA62624.1]
GT28 (1): HWQ16_04360 (MurG) [QLA61698.1]
GT30 (1): HWQ16_08005 (WaaA) [QLA62345.1]
GT35 (2): HWQ16_10565 (MalP) [QLA62801.1]; HWQ16_10535 (GlgP) [QLA62795.1]
GT41 (1): HWQ16_18860 [QLA64297.1]
GT51 (4): HWQ16_11525 (MtgA) [QLA62976.1]; HWQ16_10670 (MrcA) [QLA62822.1]; HWQ16_04040 (MrcB) [QLA61638.1]; HWQ16_15200 (PbpC) [QLA63641.1]
GT52 (2): HWQ16_17855 [QLA64125.1]; HWQ16_16945 [QLA63955.1]
GT56 (1): HWQ16_09545 [QLA62622.1]
GT83 (1): HWQ16_10210 (ArnT) [QLA62733.1]
GT111 (1): HWQ16_17870 [QLA64128.1]
GT119 (2): HWQ16_04365 (FtsW) [QLA61699.1]; HWQ16_01450 (MrdB) [QLA61166.1]
GT120 (1): HWQ16_09550 (WzyE) [QLA62623.1]
GT121 (1): HWQ16_07975 [QLA62339.1]
GTnc (3): HWQ16_20475 [QLA64585.1]; HWQ16_17840 (PseG) [QLA64122.1]; HWQ16_17745 (WcaC) [QLA64104.1]
PL22 (1): HWQ16_13585 [QLA63348.1]
CE4 (1): HWQ16_25250 (PuuE) [QLA65450.1]
CE4+GH153 (1): HWQ16_12900 (PgaB) [QLA63230.1]
CE8 (1): HWQ16_00925 [QLA61081.1]
CE9 (2): HWQ16_11860 (NagA) [QLA63035.1]; HWQ16_01300 (NagA) [QLA61145.1]
CE11 (1): HWQ16_04330 (LpxC) [QLA61692.1]
AA10+CBM73 (1): HWQ16_05455 (GbpA) [QLA61896.1]
CBM5 (1): HWQ16_12510 [QLA63158.1]
CBM48+GH13 (3): HWQ16_21790 (GlgX) [QLA64820.1]; HWQ16_10520 (GlgX) [QLA62793.1]; HWQ16_21780 (TreZ) [QLA64818.1]
CBM50 (4): HWQ16_12745 (LysM) [QLA63199.1]; HWQ16_13415 [QLA65680.1]; HWQ16_14030 (NlpD) [QLA63431.1]; HWQ16_19285 (MepM) [QLA64372.1]
CBM50+CBM50 (1): HWQ16_21110 [QLA65757.1]
CBMnc+GH13 (1): HWQ16_10515 (GlgB) [QLA62792.1]